Organism: Algorimicrobium algoritergicola. Proteins placed by automatic annotation (unreviewed entries).

Sub-pathway: glycine from L-threonine
Step 2 of 2: glycine C-acetyltransferase (EC 2.3.1.29). Genes: kbl (ES675_03495, A0A5D0R3Q7)
  glycine + acetyl-CoA = (2S)-2-amino-3-oxobutanoate + CoA [RHEA:20736]

Pathway: L-threonine degradation via oxydo-reductase pathway (amino-acid degradation) in Algorimicrobium algoritergicola.
